One subsystem of AGORA2 Lachnospiraceae nov ERR1022289, a genome-scale metabolic model of Lachnospiraceae nov ERR1022289, version 2.01: 4 reactions and 6 genes.
Reactions are grouped by the subsystem they have in other AGORA2 strains.

- proton + Oxaloacetate → Carbon dioxide + Pyruvate in the cytoplasm. Oxaloacetate Decarboxylase (EC 1.1.1.38, 1.1.1.40, 4.1.1.-, 4.1.1.3), encoded by ERR1022289.contigs.RAST.CDS.2311 or ERR1022289.contigs.RAST.CDS.199 or ERR1022289.contigs.RAST.CDS.2310.
- ATP + D-glycerate → 3-Phospho-D-glycerate + ADP + proton in the cytoplasm. ATP:(R)-Glycerate 3-Phosphotransferase Ec:2.7.1.31, encoded by ERR1022289.contigs.RAST.CDS.3662 or ERR1022289.contigs.RAST.CDS.2090.
- Isocitrate + Nicotinamide adenine dinucleotide phosphate ⇌ oxalatosuccinate(3-) + proton + Nicotinamide adenine dinucleotide phosphate - reduced in the cytoplasm. Isocitrate:NADP+ Oxidoreductase (Decarboxylating) Ec:1.1.1.42, encoded by ERR1022289.contigs.RAST.CDS.3809.
- oxalatosuccinate(3-) + proton → 2-Oxoglutarate + Carbon dioxide in the cytoplasm. Oxalosuccinate:NADP+ Oxidoreductase (Decarboxylating) Ec:1.1.1.42, encoded by ERR1022289.contigs.RAST.CDS.3809.

Subsystem: Unassigned